Clusters of the STRING functional association network
Organism: Pristionchus pacificus

Alditol phosphate metabolic process, and CDP-diacylglycerol metabolic process: WBGene00272988, WBGene00273178, WBGene00283808, WBGene00105820, WBGene00108431
Plasmalogen biosynthesis, and Lipid phosphatase activity: WBGene00272306, WBGene00092463, WBGene00110143, WBGene00114860, WBGene00115378
PLD-like domain, and Diacylglycerol kinase activity: WBGene00276322, WBGene00090562, WBGene00092016, WBGene00094589, WBGene00098776, WBGene00099117, WBGene00099119, WBGene00106505, WBGene00108386, WBGene00109356, WBGene00112126, WBGene00112722
Diacylglycerol kinase activity, and Phospholipase D activity: WBGene00092016, WBGene00106505, WBGene00108386, WBGene00109356, WBGene00112126
Mixed, incl. Acylglycerol O-acyltransferase activity, and Steroid dehydrogenase activity: WBGene00205684, WBGene00271949, WBGene00272009, WBGene00273186, WBGene00273626, WBGene00272979, WBGene00275436, WBGene00277357, WBGene00276220, WBGene00277354, WBGene00276640, WBGene00277439, WBGene00277148, WBGene00277363, WBGene00277770, WBGene00280082, WBGene00278680, WBGene00281383, WBGene00089782, WBGene00091208, WBGene00091416, WBGene00091428, WBGene00093875, WBGene00094034, WBGene00094624, WBGene00095234, WBGene00099628, WBGene00100240, WBGene00100552, WBGene00100994, WBGene00103942, WBGene00104058, WBGene00106235, WBGene00107643, WBGene00107645, WBGene00108441, WBGene00108509, WBGene00109489, WBGene00109923, WBGene00111165, WBGene00111593, WBGene00111677, WBGene00111699, WBGene00111945, WBGene00112759, WBGene00113388, WBGene00116588, WBGene00117413, WBGene00117661, WBGene00118769
Mixed, incl. Acylglycerol O-acyltransferase activity, and Steroid dehydrogenase activity: WBGene00205684, WBGene00271949, WBGene00273186, WBGene00272979, WBGene00275436, WBGene00277357, WBGene00276220, WBGene00277354, WBGene00276640, WBGene00277439, WBGene00277148, WBGene00277363, WBGene00277770, WBGene00280082, WBGene00278680, WBGene00281383, WBGene00089782, WBGene00091416, WBGene00091428, WBGene00093875, WBGene00094034, WBGene00094624, WBGene00099628, WBGene00100240, WBGene00100552, WBGene00100994, WBGene00103942, WBGene00104058, WBGene00106235, WBGene00107643, WBGene00107645, WBGene00108441, WBGene00109489, WBGene00109923, WBGene00111165, WBGene00111593, WBGene00111677, WBGene00111699, WBGene00111945, WBGene00112759, WBGene00113388, WBGene00116588, WBGene00117413, WBGene00117661, WBGene00118769
Mixed, incl. Acylglycerol O-acyltransferase activity, and Steroid dehydrogenase activity: WBGene00273186, WBGene00272979, WBGene00275436, WBGene00277357, WBGene00277354, WBGene00277439, WBGene00277148, WBGene00277363, WBGene00277770, WBGene00278680, WBGene00281383, WBGene00089782, WBGene00091416, WBGene00091428, WBGene00093875, WBGene00094034, WBGene00094624, WBGene00099628, WBGene00100240, WBGene00100552, WBGene00103942, WBGene00104058, WBGene00106235, WBGene00107643, WBGene00107645, WBGene00108441, WBGene00109489, WBGene00109923, WBGene00111165, WBGene00111593, WBGene00111677, WBGene00111699, WBGene00111945, WBGene00112759, WBGene00113388, WBGene00116588, WBGene00117413, WBGene00117661, WBGene00118769
Mixed, incl. Diacylglycerol O-acyltransferase activity, and Steroid dehydrogenase activity: WBGene00273186, WBGene00272979, WBGene00275436, WBGene00277357, WBGene00277354, WBGene00277439, WBGene00277148, WBGene00277363, WBGene00277770, WBGene00278680, WBGene00281383, WBGene00089782, WBGene00091416, WBGene00091428, WBGene00093875, WBGene00094034, WBGene00094624, WBGene00100240, WBGene00103942, WBGene00106235, WBGene00107643, WBGene00107645, WBGene00108441, WBGene00109489, WBGene00109923, WBGene00111165, WBGene00111593, WBGene00111677, WBGene00111699, WBGene00111945, WBGene00112759, WBGene00113388, WBGene00117413, WBGene00118769
Mixed, incl. Diacylglycerol O-acyltransferase activity, and Steroid dehydrogenase activity: WBGene00273186, WBGene00272979, WBGene00275436, WBGene00277354, WBGene00277148, WBGene00277363, WBGene00277770, WBGene00278680, WBGene00281383, WBGene00089782, WBGene00091416, WBGene00100240, WBGene00103942, WBGene00106235, WBGene00107643, WBGene00107645, WBGene00108441, WBGene00109489, WBGene00109923, WBGene00111165, WBGene00111677, WBGene00111699, WBGene00111945, WBGene00112759, WBGene00113388, WBGene00117413, WBGene00118769
Mixed, incl. Acylglycerol O-acyltransferase activity, and Phosphatidylcholine transporter activity: WBGene00273186, WBGene00272979, WBGene00275436, WBGene00277354, WBGene00277148, WBGene00277363, WBGene00281383, WBGene00089782, WBGene00091416, WBGene00100240, WBGene00103942, WBGene00106235, WBGene00107643, WBGene00108441, WBGene00109489, WBGene00111165, WBGene00111945, WBGene00112759, WBGene00117413, WBGene00118769
Diacylglycerol O-acyltransferase activity, and Phosphatidylcholine transporter activity: WBGene00275436, WBGene00277354, WBGene00277148, WBGene00277363, WBGene00089782, WBGene00100240, WBGene00103942, WBGene00109489, WBGene00111165, WBGene00118769
Diacylglycerol O-acyltransferase activity, and Synthesis of PI: WBGene00275436, WBGene00277354, WBGene00109489, WBGene00111165, WBGene00118769
Mixed, incl. Terpene catabolic process, and Carbonyl reductase (NADPH) activity: WBGene00272979, WBGene00091416, WBGene00106235, WBGene00108441, WBGene00111945
JNK cascade, and Tyrosine-protein kinase: WBGene00274695, WBGene00275642, WBGene00276665, WBGene00277750, WBGene00279581, WBGene00115305
Mixed, incl. Palmitoyl protein thioesterase, and Dienelactone hydrolase family: WBGene00099628, WBGene00100552, WBGene00104058, WBGene00116588, WBGene00117661
Lipase (class 3), and Arachidonic acid metabolic process: WBGene00203525, WBGene00275466, WBGene00280761, WBGene00282027, WBGene00283921, WBGene00284726, WBGene00284751, WBGene00094751, WBGene00102073, WBGene00107077, WBGene00109796, WBGene00111762, WBGene00112683, WBGene00115715
Mixed, incl. RNA polymerase II general transcription initiation factor binding, and Serine hydrolase (FSH1): WBGene00094751, WBGene00107077, WBGene00109796, WBGene00111762, WBGene00115715
Arachidonic acid metabolic process, and Lipase (class 3): WBGene00203525, WBGene00275466, WBGene00283921, WBGene00284726, WBGene00284751, WBGene00102073
Acyl chain remodelling of PC, and Animal haem peroxidase: WBGene00099974, WBGene00203954, WBGene00204767, WBGene00205683, WBGene00205497, WBGene00272785, WBGene00273835, WBGene00274490, WBGene00274262, WBGene00276198, WBGene00276306, WBGene00277957, WBGene00278402, WBGene00277743, WBGene00277466, WBGene00278329, WBGene00277930, WBGene00279399, WBGene00279623, WBGene00280202, WBGene00280708, WBGene00281313, WBGene00089629, WBGene00091441, WBGene00094017, WBGene00094522, WBGene00095236, WBGene00095726, WBGene00096788, WBGene00098495, WBGene00102729, WBGene00103788, WBGene00104370, WBGene00109964, WBGene00110881, WBGene00111130, WBGene00111558, WBGene00112337, WBGene00115946, WBGene00116062, WBGene00117710
Acyl chain remodelling of PC, and 1-alkyl-2-acetylglycerophosphocholine esterase activity: WBGene00099974, WBGene00203954, WBGene00204767, WBGene00205683, WBGene00205497, WBGene00274490, WBGene00274262, WBGene00276198, WBGene00276306, WBGene00277957, WBGene00278402, WBGene00277743, WBGene00277466, WBGene00277930, WBGene00279399, WBGene00279623, WBGene00280202, WBGene00281313, WBGene00089629, WBGene00094017, WBGene00094522, WBGene00095236, WBGene00095726, WBGene00096788, WBGene00102729, WBGene00103788, WBGene00104370, WBGene00110881, WBGene00111130, WBGene00111558, WBGene00112337, WBGene00115946, WBGene00116062, WBGene00117710
Acyl chain remodelling of PC, and 1-alkyl-2-acetylglycerophosphocholine esterase activity: WBGene00099974, WBGene00203954, WBGene00205683, WBGene00205497, WBGene00274490, WBGene00274262, WBGene00276306, WBGene00277957, WBGene00278402, WBGene00277743, WBGene00277466, WBGene00277930, WBGene00279399, WBGene00279623, WBGene00280202, WBGene00089629, WBGene00094017, WBGene00095236, WBGene00095726, WBGene00096788, WBGene00102729, WBGene00103788, WBGene00104370, WBGene00110881, WBGene00111558, WBGene00115946, WBGene00116062, WBGene00117710
Acyl chain remodelling of PC, and 1-alkyl-2-acetylglycerophosphocholine esterase activity: WBGene00099974, WBGene00203954, WBGene00205683, WBGene00205497, WBGene00274262, WBGene00276306, WBGene00277743, WBGene00277466, WBGene00277930, WBGene00279399, WBGene00279623, WBGene00094017, WBGene00095236, WBGene00095726, WBGene00102729, WBGene00103788, WBGene00104370, WBGene00110881, WBGene00111558, WBGene00115946, WBGene00117710
Mixed, incl. Phospholipase A2 activity, and GDSL-like Lipase/Acylhydrolase: WBGene00099974, WBGene00203954, WBGene00205683, WBGene00205497, WBGene00274262, WBGene00277466, WBGene00277930, WBGene00279399, WBGene00094017, WBGene00095236, WBGene00095726, WBGene00102729, WBGene00104370, WBGene00111558, WBGene00115946
Mixed, incl. 1-alkyl-2-acetylglycerophosphocholine esterase activity, and Phospholipase A2 activity: WBGene00099974, WBGene00205683, WBGene00205497, WBGene00277466, WBGene00094017, WBGene00095236, WBGene00102729, WBGene00104370, WBGene00111558, WBGene00115946
1-alkyl-2-acetylglycerophosphocholine esterase activity, and Phospholipase A2: WBGene00205497, WBGene00094017, WBGene00102729, WBGene00104370, WBGene00115946
Mixed, incl. Cyclic nucleotide-binding domain, and Lecithin:cholesterol acyltransferase: WBGene00203954, WBGene00274262, WBGene00277930, WBGene00279399, WBGene00095726
Sodium:solute symporter family, and Animal haem peroxidase: WBGene00273835, WBGene00278329, WBGene00280708, WBGene00098495, WBGene00109964
Mixed, incl. Rhodanese-like domain, and MADS: WBGene00272178, WBGene00282298, WBGene00093706, WBGene00094443, WBGene00105718
Metabolism of nucleotides, and Pyrimidine 5-nucleotidase (UMPH-1): WBGene00095074, WBGene00102670, WBGene00202989, WBGene00205156, WBGene00203743, WBGene00206042, WBGene00272565, WBGene00272384, WBGene00273214, WBGene00273935, WBGene00274162, WBGene00274727, WBGene00275324, WBGene00275551, WBGene00277087, WBGene00277208, WBGene00278509, WBGene00278200, WBGene00279538, WBGene00280821, WBGene00281511, WBGene00283213, WBGene00284397, WBGene00089619, WBGene00089940, WBGene00090112, WBGene00091624, WBGene00092548, WBGene00092599, WBGene00093459, WBGene00094801, WBGene00095521, WBGene00095630, WBGene00097275, WBGene00097680, WBGene00098165, WBGene00100587, WBGene00101837, WBGene00101864, WBGene00102197, WBGene00103413, WBGene00103531, WBGene00105015, WBGene00105279, WBGene00105626, WBGene00106334, WBGene00106964, WBGene00107975, WBGene00108177, WBGene00108517, WBGene00109833, WBGene00110760, WBGene00111879, WBGene00112008, WBGene00113149, WBGene00113964, WBGene00114457, WBGene00114531, WBGene00116880, WBGene00117102
Mixed, incl. 5-nucleotidase activity, and Purine nucleoside monophosphate biosynthetic process: WBGene00095074, WBGene00102670, WBGene00202989, WBGene00205156, WBGene00273214, WBGene00274162, WBGene00274727, WBGene00277208, WBGene00278509, WBGene00278200, WBGene00281511, WBGene00089940, WBGene00093459, WBGene00095521, WBGene00097275, WBGene00100587, WBGene00101837, WBGene00101864, WBGene00102197, WBGene00103531, WBGene00105279, WBGene00105626, WBGene00106334, WBGene00107975, WBGene00108177, WBGene00108517, WBGene00110760, WBGene00111879, WBGene00113149, WBGene00113964, WBGene00114531
Mixed, incl. 5-nucleotidase activity, and Cam-PDE 1 activation: WBGene00102670, WBGene00205156, WBGene00278509, WBGene00281511, WBGene00089940, WBGene00097275, WBGene00100587, WBGene00101837, WBGene00101864, WBGene00102197, WBGene00105279, WBGene00105626, WBGene00110760, WBGene00111879, WBGene00113149, WBGene00113964, WBGene00114531
Mixed, incl. Purine nucleotide salvage, and Cam-PDE 1 activation: WBGene00102670, WBGene00089940, WBGene00097275, WBGene00100587, WBGene00101864, WBGene00102197, WBGene00105279, WBGene00111879, WBGene00113964, WBGene00114531
Purine nucleotide salvage, and Cam-PDE 1 activation: WBGene00097275, WBGene00101864, WBGene00105279, WBGene00113964, WBGene00114531
Mixed, incl. Haloacid dehalogenase-like hydrolase, and Purine ribonucleoside monophosphate biosynthesis: WBGene00095074, WBGene00202989, WBGene00273214, WBGene00274162, WBGene00274727, WBGene00277208, WBGene00103531, WBGene00106334, WBGene00108177, WBGene00108517
Purine ribonucleoside monophosphate biosynthesis, and Purine metabolism: WBGene00095074, WBGene00273214, WBGene00277208, WBGene00108177, WBGene00108517
Ribonucleoside-diphosphate reductase activity, and UDP metabolic process: WBGene00203743, WBGene00272565, WBGene00272384, WBGene00273935, WBGene00275324, WBGene00275551, WBGene00277087, WBGene00279538, WBGene00280821, WBGene00283213, WBGene00284397, WBGene00089619, WBGene00090112, WBGene00091624, WBGene00092548, WBGene00092599, WBGene00094801, WBGene00095630, WBGene00097680, WBGene00103413, WBGene00105015, WBGene00106964, WBGene00109833, WBGene00112008, WBGene00114457, WBGene00116880, WBGene00117102
Mixed, incl. Ribonucleoside-diphosphate reductase activity, and UDP metabolic process: WBGene00272565, WBGene00273935, WBGene00275324, WBGene00275551, WBGene00277087, WBGene00279538, WBGene00280821, WBGene00089619, WBGene00090112, WBGene00091624, WBGene00092548, WBGene00094801, WBGene00095630, WBGene00097680, WBGene00103413, WBGene00105015, WBGene00106964, WBGene00109833, WBGene00112008, WBGene00114457, WBGene00116880, WBGene00117102
Mixed, incl. Nucleobase-containing compound kinase activity, and Plastid: WBGene00273935, WBGene00275324, WBGene00277087, WBGene00089619, WBGene00090112, WBGene00091624, WBGene00092548, WBGene00094801, WBGene00095630, WBGene00097680, WBGene00103413, WBGene00106964, WBGene00109833, WBGene00112008, WBGene00114457, WBGene00116880, WBGene00117102
Mixed, incl. Plastid, and ATP cone domain: WBGene00275324, WBGene00277087, WBGene00089619, WBGene00092548, WBGene00094801, WBGene00095630, WBGene00097680, WBGene00103413, WBGene00106964, WBGene00112008, WBGene00114457
Mixed, incl. Plastid, and ATP cone domain: WBGene00275324, WBGene00277087, WBGene00092548, WBGene00094801, WBGene00097680, WBGene00106964
